# Jcr4S02641.40 targets

Organism: Jatropha curcas
Source: PlantRegMap
Method: promoter scan with the factor's binding motif, no further support

Genes with the motif in their promoter (872):
Jcr4S00001.10 Jcr4S00001.120 Jcr4S00002.250 Jcr4S00002.40 Jcr4S00003.100 Jcr4S00003.110 Jcr4S00004.20 Jcr4S00006.100 Jcr4S00009.170 Jcr4S00009.180 Jcr4S00011.110 Jcr4S00012.140 Jcr4S00013.150 Jcr4S00014.140 Jcr4S00014.60 Jcr4S00021.170 Jcr4S00021.240 Jcr4S00022.160 Jcr4S00028.30 Jcr4S00031.10 Jcr4S00033.130 Jcr4S00033.200 Jcr4S00033.210 Jcr4S00034.30 Jcr4S00036.50
Jcr4S00044.40 Jcr4S00049.80 Jcr4S00052.120 Jcr4S00053.310 Jcr4S00056.110 Jcr4S00057.200 Jcr4S00057.300 Jcr4S00062.70 Jcr4S00063.180 Jcr4S00063.50 Jcr4S00067.40 Jcr4S00067.50 Jcr4S00071.20 Jcr4S00072.80 Jcr4S00073.100 Jcr4S00073.80 Jcr4S00075.110 Jcr4S00075.120 Jcr4S00081.60 Jcr4S00082.30 Jcr4S00082.50 Jcr4S00089.70 Jcr4S00092.170 Jcr4S00093.20 Jcr4S00093.40
Jcr4S00096.120 Jcr4S00097.50 Jcr4S00099.40 Jcr4S00100.140 Jcr4S00100.150 Jcr4S00103.130 Jcr4S00108.190 Jcr4S00112.120 Jcr4S00112.200 Jcr4S00113.120 Jcr4S00114.90 Jcr4S00120.30 Jcr4S00121.10 Jcr4S00122.150 Jcr4S00126.30 Jcr4S00129.70 Jcr4S00131.30 Jcr4S00132.70 Jcr4S00150.210 Jcr4S00155.100 Jcr4S00170.130 Jcr4S00170.80 Jcr4S00172.160 Jcr4S00172.170 Jcr4S00173.30
Jcr4S00177.140 Jcr4S00190.60 Jcr4S00197.100 Jcr4S00208.250 Jcr4S00208.260 Jcr4S00208.30 Jcr4S00211.100 Jcr4S00213.40 Jcr4S00215.120 Jcr4S00217.60 Jcr4S00220.60 Jcr4S00223.100 Jcr4S00227.120 Jcr4S00230.10 Jcr4S00232.80 Jcr4S00233.180 Jcr4S00238.110 Jcr4S00240.270 Jcr4S00241.130 Jcr4S00263.10 Jcr4S00266.100 Jcr4S00269.120 Jcr4S00269.130 Jcr4S00270.20 Jcr4S00277.50
Jcr4S00277.80 Jcr4S00283.70 Jcr4S00296.180 Jcr4S00299.60 Jcr4S00304.40 Jcr4S00304.80 Jcr4S00312.100 Jcr4S00312.140 Jcr4S00313.110 Jcr4S00313.50 Jcr4S00318.80 Jcr4S00346.30 Jcr4S00348.70 Jcr4S00359.40 Jcr4S00359.90 Jcr4S00367.110 Jcr4S00375.20 Jcr4S00375.80 Jcr4S00383.10 Jcr4S00385.140 Jcr4S00385.200 Jcr4S00387.90 Jcr4S00398.20 Jcr4S00403.10 Jcr4S00408.100
Jcr4S00412.70 Jcr4S00412.80 Jcr4S00424.40 Jcr4S00433.180 Jcr4S00433.40 Jcr4S00434.20 Jcr4S00445.100 Jcr4S00445.80 Jcr4S00447.10 Jcr4S00464.70 Jcr4S00466.60 Jcr4S00470.20 Jcr4S00472.140 Jcr4S00472.90 Jcr4S00491.60 Jcr4S00491.70 Jcr4S00496.90 Jcr4S00502.90 Jcr4S00514.140 Jcr4S00533.10 Jcr4S00534.90 Jcr4S00537.60 Jcr4S00538.30 Jcr4S00545.110 Jcr4S00553.20
Jcr4S00555.40 Jcr4S00563.60 Jcr4S00565.20 Jcr4S00576.10 Jcr4S00577.90 Jcr4S00582.100 Jcr4S00582.50 Jcr4S00586.30 Jcr4S00595.30 Jcr4S00600.100 Jcr4S00600.20 Jcr4S00603.100 Jcr4S00610.20 Jcr4S00617.130 Jcr4S00617.160 Jcr4S00618.100 Jcr4S00618.60 Jcr4S00618.70 Jcr4S00620.60 Jcr4S00624.30 Jcr4S00629.110 Jcr4S00654.10 Jcr4S00664.40 Jcr4S00668.30 Jcr4S00669.10
Jcr4S00670.40 Jcr4S00679.90 Jcr4S00680.30 Jcr4S00688.80 Jcr4S00691.20 Jcr4S00704.30 Jcr4S00706.100 Jcr4S00707.60 Jcr4S00715.50 Jcr4S00719.100 Jcr4S00724.50 Jcr4S00724.90 Jcr4S00731.40 Jcr4S00732.90 Jcr4S00737.40 Jcr4S00752.120 Jcr4S00752.160 Jcr4S00752.20 Jcr4S00772.40 Jcr4S00773.20 Jcr4S00773.70 Jcr4S00782.30 Jcr4S00782.90 Jcr4S00785.90 Jcr4S00790.50
Jcr4S00791.30 Jcr4S00794.50 Jcr4S00796.30 Jcr4S00799.30 Jcr4S00805.80 Jcr4S00811.120 Jcr4S00811.50 Jcr4S00822.20 Jcr4S00823.10 Jcr4S00830.10 Jcr4S00850.30 Jcr4S00855.110 Jcr4S00855.50 Jcr4S00855.90 Jcr4S00858.80 Jcr4S00870.10 Jcr4S00874.50 Jcr4S00892.20 Jcr4S00898.50 Jcr4S00902.10 Jcr4S00903.20 Jcr4S00904.50 Jcr4S00907.80 Jcr4S00914.40 Jcr4S00921.20
Jcr4S00921.30 Jcr4S00922.30 Jcr4S00925.30 Jcr4S00934.30 Jcr4S00938.50 Jcr4S00945.40 Jcr4S00948.50 Jcr4S00953.50 Jcr4S00962.60 Jcr4S00967.50 Jcr4S01001.30 Jcr4S01004.40 Jcr4S01016.10 Jcr4S01018.60 Jcr4S01024.40 Jcr4S01032.40 Jcr4S01037.40 Jcr4S01045.10 Jcr4S01045.120 Jcr4S01058.30 Jcr4S01060.10 Jcr4S01062.70 Jcr4S01082.20 Jcr4S01106.10 Jcr4S01111.70
Jcr4S01121.70 Jcr4S01122.100 Jcr4S01137.40 Jcr4S01138.20 Jcr4S01174.60 Jcr4S01183.60 Jcr4S01198.30 Jcr4S01214.20 Jcr4S01214.30 Jcr4S01217.90 Jcr4S01251.10 Jcr4S01256.30 Jcr4S01265.20 Jcr4S01266.30 Jcr4S01269.40 Jcr4S01274.90 Jcr4S01276.150 Jcr4S01278.10 Jcr4S01285.40 Jcr4S01286.20 Jcr4S01288.40 Jcr4S01301.50 Jcr4S01324.20 Jcr4S01350.10 Jcr4S01352.90
Jcr4S01403.30 Jcr4S01407.20 Jcr4S01413.10 Jcr4S01415.10 Jcr4S01415.80 Jcr4S01415.90 Jcr4S01446.40 Jcr4S01474.40 Jcr4S01481.20 Jcr4S01492.30 Jcr4S01494.10 Jcr4S01506.60 Jcr4S01523.20 Jcr4S01529.100 Jcr4S01530.10 Jcr4S01531.20 Jcr4S01533.10 Jcr4S01534.20 Jcr4S01569.160 Jcr4S01593.20 Jcr4S01598.80 Jcr4S01608.20 Jcr4S01621.40 Jcr4S01622.30 Jcr4S01637.30
Jcr4S01650.140 Jcr4S01654.10 Jcr4S01681.10 Jcr4S01683.20 Jcr4S01692.20 Jcr4S01697.90 Jcr4S01723.30 Jcr4S01732.90 Jcr4S01733.40 Jcr4S01762.40 Jcr4S01769.30 Jcr4S01772.100 Jcr4S01778.40 Jcr4S01782.60 Jcr4S01782.70 Jcr4S01786.60 Jcr4S01816.40 Jcr4S01818.10 Jcr4S01846.50 Jcr4S01876.10 Jcr4S01890.20 Jcr4S01908.10 Jcr4S01909.30 Jcr4S01943.50 Jcr4S01955.30
Jcr4S01955.40 Jcr4S01962.90 Jcr4S01963.30 Jcr4S01964.20 Jcr4S01974.100 Jcr4S01974.60 Jcr4S01982.10 Jcr4S01990.20 Jcr4S02020.10 Jcr4S02068.30 Jcr4S02068.40 Jcr4S02069.20 Jcr4S02081.40 Jcr4S02089.30 Jcr4S02094.40 Jcr4S02119.20 Jcr4S02124.50 Jcr4S02158.50 Jcr4S02166.20 Jcr4S02191.20 Jcr4S02206.50 Jcr4S02207.10 Jcr4S02238.10 Jcr4S02245.30 Jcr4S02245.90
Jcr4S02246.30 Jcr4S02313.30 Jcr4S02315.30 Jcr4S02323.20 Jcr4S02334.20 Jcr4S02388.10 Jcr4S02411.20 Jcr4S02432.10 Jcr4S02433.60 Jcr4S02437.40 Jcr4S02448.30 Jcr4S02473.30 Jcr4S02476.20 Jcr4S02495.10 Jcr4S02504.20 Jcr4S02520.10 Jcr4S02532.50 Jcr4S02537.30 Jcr4S02545.10 Jcr4S02560.20 Jcr4S02568.20 Jcr4S02588.10 Jcr4S02621.60 Jcr4S02643.40 Jcr4S02660.20
Jcr4S02690.20 Jcr4S02698.10 Jcr4S02701.20 Jcr4S02714.30 Jcr4S02719.40 Jcr4S02729.30 Jcr4S02732.10 Jcr4S02747.30 Jcr4S02761.20 Jcr4S02780.10 Jcr4S02789.10 Jcr4S02794.60 Jcr4S02800.20 Jcr4S02801.20 Jcr4S02802.30 Jcr4S02817.60 Jcr4S02829.60 Jcr4S02862.100 Jcr4S02862.90 Jcr4S02867.50 Jcr4S02872.20 Jcr4S02880.50 Jcr4S02902.50 Jcr4S02977.20 Jcr4S02999.50
Jcr4S02999.60 Jcr4S03081.20 Jcr4S03081.30 Jcr4S03081.40 Jcr4S03146.110 Jcr4S03149.70 Jcr4S03153.60 Jcr4S03161.70 Jcr4S03193.10 Jcr4S03195.30 Jcr4S03215.20 Jcr4S03215.30 Jcr4S03222.20 Jcr4S03224.50 Jcr4S03231.60 Jcr4S03242.30 Jcr4S03248.20 Jcr4S03306.40 Jcr4S03333.20 Jcr4S03363.30 Jcr4S03380.40 Jcr4S03448.40 Jcr4S03467.20 Jcr4S03475.10 Jcr4S03477.20
Jcr4S03534.50 Jcr4S03535.20 Jcr4S03537.30 Jcr4S03542.40 Jcr4S03548.40 Jcr4S03563.20 Jcr4S03605.100 Jcr4S03605.110 Jcr4S03624.30 Jcr4S03635.30 Jcr4S03640.10 Jcr4S03659.70 Jcr4S03698.40 Jcr4S03708.40 Jcr4S03717.10 Jcr4S03733.20 Jcr4S03737.40 Jcr4S03742.20 Jcr4S03757.20 Jcr4S03790.10 Jcr4S03790.20 Jcr4S03845.60 Jcr4S03890.30 Jcr4S03929.20 Jcr4S03933.10
Jcr4S03938.20 Jcr4S03944.30 Jcr4S03973.40 Jcr4S03983.10 Jcr4S04023.20 Jcr4S04150.10 Jcr4S04181.30 Jcr4S04186.20 Jcr4S04186.40 Jcr4S04203.20 Jcr4S04248.60 Jcr4S04257.30 Jcr4S04257.40 Jcr4S04275.10 Jcr4S04285.80 Jcr4S04340.20 Jcr4S04344.10 Jcr4S04355.50 Jcr4S04389.70 Jcr4S04395.20 Jcr4S04462.60 Jcr4S04469.60 Jcr4S04473.10 Jcr4S04485.30 Jcr4S04503.30
Jcr4S04549.30 Jcr4S04553.10 Jcr4S04631.10 Jcr4S04674.20 Jcr4S04694.10 Jcr4S04796.20 Jcr4S04796.30 Jcr4S04808.10 Jcr4S04812.30 Jcr4S04864.10 Jcr4S04878.50 Jcr4S04879.30 Jcr4S04894.20 Jcr4S04901.20 Jcr4S04913.30 Jcr4S04926.20 Jcr4S04974.60 Jcr4S04999.10 Jcr4S04999.20 Jcr4S05003.50 Jcr4S05023.10 Jcr4S05024.10 Jcr4S05028.20 Jcr4S05036.30 Jcr4S05085.50
Jcr4S05094.20 Jcr4S05139.20 Jcr4S05144.10 Jcr4S05169.10 Jcr4S05180.10 Jcr4S05195.10 Jcr4S05227.10 Jcr4S05259.10 Jcr4S05260.30 Jcr4S05282.20 Jcr4S05301.30 Jcr4S05310.40 Jcr4S05406.20 Jcr4S05496.10 Jcr4S05517.30 Jcr4S05593.40 Jcr4S05631.20 Jcr4S05691.30 Jcr4S05811.70 Jcr4S05837.30 Jcr4S05856.10 Jcr4S05877.20 Jcr4S06047.30 Jcr4S06151.10 Jcr4S06166.20
Jcr4S06218.30 Jcr4S06251.10 Jcr4S06278.20 Jcr4S06300.20 Jcr4S06355.30 Jcr4S06393.20 Jcr4S06413.20 Jcr4S06459.10 Jcr4S06545.10 Jcr4S06545.20 Jcr4S06599.20 Jcr4S06628.30 Jcr4S06653.40 Jcr4S06658.30 Jcr4S06685.10 Jcr4S06737.10 Jcr4S06801.10 Jcr4S06913.30 Jcr4S06927.10 Jcr4S06930.40 Jcr4S06965.10 Jcr4S06970.20 Jcr4S07046.40 Jcr4S07070.30 Jcr4S07073.20
Jcr4S07097.10 Jcr4S07109.20 Jcr4S07134.10 Jcr4S07174.10 Jcr4S07282.10 Jcr4S07286.20 Jcr4S07344.20 Jcr4S07453.10 Jcr4S07474.10 Jcr4S07493.20 Jcr4S07678.20 Jcr4S07782.20 Jcr4S07908.10 Jcr4S07922.30 Jcr4S07969.20 Jcr4S07984.10 Jcr4S07998.20 Jcr4S08020.20 Jcr4S08102.10 Jcr4S08186.30 Jcr4S08198.10 Jcr4S08203.20 Jcr4S08311.10 Jcr4S08337.10 Jcr4S08409.10
Jcr4S08430.10 Jcr4S08430.20 Jcr4S08488.10 Jcr4S08574.30 Jcr4S08606.10 Jcr4S08772.30 Jcr4S08774.10 Jcr4S08778.10 Jcr4S08904.10 Jcr4S08904.20 Jcr4S08955.10 Jcr4S08999.10 Jcr4S09162.30 Jcr4S09191.20 Jcr4S09195.10 Jcr4S09198.20 Jcr4S09228.20 Jcr4S09247.30 Jcr4S09300.10 Jcr4S09324.20 Jcr4S09368.40 Jcr4S09397.40 Jcr4S09431.10 Jcr4S09438.30 Jcr4S09454.10
Jcr4S09495.40 Jcr4S09857.50 Jcr4S09962.20 Jcr4S10011.10 Jcr4S10140.10 Jcr4S10214.10 Jcr4S10246.10 Jcr4S10281.20 Jcr4S10456.10 Jcr4S10504.10 Jcr4S10540.20 Jcr4S10576.10 Jcr4S10615.10 Jcr4S10630.10 Jcr4S10708.10 Jcr4S10732.10 Jcr4S10880.10 Jcr4S10926.10 Jcr4S10927.10 Jcr4S10932.20 Jcr4S10969.20 Jcr4S10981.30 Jcr4S10994.10 Jcr4S10998.10 Jcr4S11031.10
Jcr4S11093.30 Jcr4S11095.10 Jcr4S11113.10 Jcr4S11124.30 Jcr4S11127.10 Jcr4S11127.20 Jcr4S11167.20 Jcr4S11173.10 Jcr4S11203.20 Jcr4S11214.30 Jcr4S11314.20 Jcr4S11357.10 Jcr4S11366.10 Jcr4S11376.10 Jcr4S11432.10 Jcr4S11435.10 Jcr4S11435.20 Jcr4S11455.20 Jcr4S11589.10 Jcr4S11661.10 Jcr4S11745.30 Jcr4S11755.10 Jcr4S11801.30 Jcr4S11907.10 Jcr4S11949.20
Jcr4S11953.10 Jcr4S11964.10 Jcr4S12032.10 Jcr4S12196.10 Jcr4S12250.10 Jcr4S12284.10 Jcr4S12296.20 Jcr4S12382.20 Jcr4S12382.30 Jcr4S12533.20 Jcr4S12543.10 Jcr4S12652.10 Jcr4S12729.20 Jcr4S12801.20 Jcr4S12902.20 Jcr4S12937.20 Jcr4S12959.40 Jcr4S12982.20 Jcr4S12984.30 Jcr4S13079.10 Jcr4S13128.20 Jcr4S13152.30 Jcr4S13202.50 Jcr4S13213.10 Jcr4S13297.20
Jcr4S13378.10 Jcr4S13475.10 Jcr4S13578.40 Jcr4S13630.20 Jcr4S13643.20 Jcr4S13749.10 Jcr4S13775.30 Jcr4S13905.40 Jcr4S13910.10 Jcr4S13949.30 Jcr4S14051.10 Jcr4S14093.10 Jcr4S14167.20 Jcr4S14221.10 Jcr4S14275.10 Jcr4S14287.10 Jcr4S14713.10 Jcr4S14961.10 Jcr4S15065.10 Jcr4S15190.10 Jcr4S15278.20 Jcr4S15311.10 Jcr4S15370.20 Jcr4S15568.20 Jcr4S15581.10
Jcr4S15587.10 Jcr4S15637.20 Jcr4S15809.40 Jcr4S15888.30 Jcr4S15974.30 Jcr4S15979.10 Jcr4S15981.30 Jcr4S16086.40 Jcr4S16088.10 Jcr4S16134.10 Jcr4S16141.10 Jcr4S16190.10 Jcr4S16190.20 Jcr4S16241.20 Jcr4S16349.20 Jcr4S16453.10 Jcr4S16567.10 Jcr4S16630.10 Jcr4S16675.10 Jcr4S16922.20 Jcr4S16985.10 Jcr4S16987.30 Jcr4S16992.10 Jcr4S17000.10 Jcr4S17038.10
Jcr4S17041.20 Jcr4S17047.10 Jcr4S17177.10 Jcr4S17222.20 Jcr4S17233.20 Jcr4S17330.10 Jcr4S17499.20 Jcr4S17685.10 Jcr4S17721.10 Jcr4S17802.10 Jcr4S18001.10 Jcr4S18587.10 Jcr4S18961.30 Jcr4S18989.10 Jcr4S18993.10 Jcr4S18999.10 Jcr4S19051.20 Jcr4S19127.20 Jcr4S19180.10 Jcr4S19206.10 Jcr4S19321.20 Jcr4S19367.10 Jcr4S19400.10 Jcr4S19511.10 Jcr4S19641.10
Jcr4S19713.30 Jcr4S19778.10 Jcr4S19794.20 Jcr4S19794.30 Jcr4S19843.10 Jcr4S20035.10 Jcr4S20106.10 Jcr4S20135.30 Jcr4S20191.10 Jcr4S20213.20 Jcr4S20217.20 Jcr4S20315.10 Jcr4S20371.20 Jcr4S20372.40 Jcr4S20381.10 Jcr4S20381.20 Jcr4S20397.10 Jcr4S20415.10 Jcr4S20415.20 Jcr4S20459.20 Jcr4S20632.10 Jcr4S20948.10 Jcr4S21021.30 Jcr4S21037.10 Jcr4S21038.30
Jcr4S21087.10 Jcr4S21142.10 Jcr4S21231.10 Jcr4S21287.10 Jcr4S21287.20 Jcr4S22320.20 Jcr4S22848.10 Jcr4S22939.10 Jcr4S22943.10 Jcr4S23085.10 Jcr4S23109.10 Jcr4S23836.10 Jcr4S23916.10 Jcr4S24165.10 Jcr4S24459.10 Jcr4S24487.10 Jcr4S24551.10 Jcr4S24963.10 Jcr4S25036.10 Jcr4S25527.10 Jcr4S25549.20 Jcr4S25656.20 Jcr4S25657.10 Jcr4S25759.40 Jcr4S25809.10
Jcr4S25928.10 Jcr4S25948.10 Jcr4S26217.20 Jcr4S26378.10 Jcr4S26474.10 Jcr4S26686.20 Jcr4S26782.10 Jcr4S26809.30 Jcr4S26810.30 Jcr4S26819.30 Jcr4S26989.20 Jcr4S27135.10 Jcr4S27197.10 Jcr4S27276.10 Jcr4S27279.10 Jcr4S27345.10 Jcr4S27349.20 Jcr4S27470.10 Jcr4S27843.20 Jcr4S28210.10 Jcr4S28276.10 Jcr4S28294.20 Jcr4S28299.50 Jcr4U28788.10 Jcr4U28828.10
Jcr4U28864.10 Jcr4U28912.20 Jcr4U28921.20 Jcr4U28938.10 Jcr4U29015.40 Jcr4U29029.20 Jcr4U29048.10 Jcr4U29152.10 Jcr4U29155.10 Jcr4U29193.20 Jcr4U29225.20 Jcr4U29739.10 Jcr4U29786.10 Jcr4U29861.10 Jcr4U29876.20 Jcr4U29905.10 Jcr4U29905.20 Jcr4U29908.10 Jcr4U29916.20 Jcr4U29927.10 Jcr4U29935.20 Jcr4U30521.10 Jcr4U30576.10 Jcr4U30610.10 Jcr4U30753.10
Jcr4U30777.10 Jcr4U30813.20 Jcr4U30834.10 Jcr4U30949.10 Jcr4U31058.10 Jcr4U31240.20 Jcr4U31334.10 Jcr4U31494.10 Jcr4U31839.10 Jcr4U31974.10 Jcr4U31977.10 Jcr4U32361.10 Jcr4U32762.10 Jcr4U33228.10 Jcr4U33257.10 Jcr4U34487.10 Jcr4U35088.10 Jcr4U35339.10 Jcr4U35599.10 Jcr4U36149.10 Jcr4U36492.10 Jcr4U38046.10
